Organism: Nitrosomonas eutropha C91. Proteins placed by automatic annotation (unreviewed entries).

Member: UDP-glucose 4-epimerase (EC 5.1.3.2). Genes: Neut_1879 (Q0AEX1)
  UDP-alpha-D-glucose = UDP-alpha-D-galactose [RHEA:22168]

Pathway: galactose metabolism (carbohydrate metabolism) in Nitrosomonas eutropha C91.
